Solute transport > primary active transport > P-type ATPase superfamily > P2 family
Avicennia marina, MapMan bin assignment (PLAZA 5.0)

Identifier: 24.1.2.2
Parent bin: Solute transport > primary active transport > P-type ATPase superfamily
Child terms with annotated genes: Solute transport > primary active transport > P-type ATPase superfamily > P2 family > P2A-type calcium cation-transporting ATPase (ECA) (4); Solute transport > primary active transport > P-type ATPase superfamily > P2 family > P2B-type calcium cation-transporting ATPase (ACA) (12)

Solute transport > primary active transport > P-type ATPase superfamily > P2 family > P2A-type calcium cation-transporting ATPase (ECA) (4):
- MSTRG.17365
- MSTRG.18610
- MSTRG.21167
- MSTRG.24382

Solute transport > primary active transport > P-type ATPase superfamily > P2 family > P2B-type calcium cation-transporting ATPase (ACA) (12):
MSTRG.10892, MSTRG.19361, MSTRG.19843, MSTRG.21523, MSTRG.25040, MSTRG.26131, MSTRG.3470, MSTRG.4070, MSTRG.4072, MSTRG.4073, MSTRG.5933, MSTRG.6412
